Organism: Pseudovibrio exalbescens. Proteins placed by automatic annotation (unreviewed entries).

Sub-pathway: XMP from IMP
Step 1 of 1: IMP dehydrogenase (EC 1.1.1.205). Genes: guaB (A3843_14880, A0A1U7JE95)
  IMP + NAD(+) + H2O = XMP + NADH + H(+) [RHEA:11708]

Pathway: XMP biosynthesis via de novo pathway (purine metabolism) in Pseudovibrio exalbescens.
